Organism: Zea mays P39
Source: MaizeGDB_E2P2_P39 E2P2 pathway table (computationally predicted pathway/genome database)

Steps:
1. S-adenosyl-L-methionine + an L-histidine-[translation elongation factor 2] => a 2-[(3S)-3-amino-3-carboxypropyl]-L-histidine-[translation elongation factor 2] + S-methyl-5'-thioadenosine + H+ (EC 2.5.1.108)
   enzyme: 2-(3-amino-3-carboxypropyl)histidine synthase, encoded by Zm00040ab067710, Zm00040ab276040, Zm00040ab292630, Zm00040ab413630
2. 3 S-adenosyl-L-methionine + a 2-[(3S)-3-amino-3-carboxypropyl]-L-histidine-[translation elongation factor 2] => a diphthine-[translation elongation factor 2] + 3 S-adenosyl-L-homocysteine + 3 H+ (EC 2.1.1.98)
   no enzyme is linked to this step in the database
3. a diphthine-[translation elongation factor 2] + ammonium + ATP => H+ + a diphthamide-[translation elongation factor 2] + AMP + diphosphate (EC 6.3.1.14)
   enzyme: diphthine--ammonia ligase, encoded by Zm00040ab275770

Genes (5): Zm00040ab067710, Zm00040ab276040, Zm00040ab292630, Zm00040ab413630, Zm00040ab275770

Pathway name: diphthamide biosynthesis I (archaea)

Identifier: PWY-6482
Pathway class: Modification of Amino Acid Within Proteins
Evidence in the reference record: computational

Summary (from the reference record of this pathway):
Summary from MetaCyc:

Diphthamide is a unique posttranslationally modified histidine residue found only in translation elongation factor 2 (eEF-2). This factor is found in archaebacteria and in all eukaryotes, but not in eubacteria, and is conserved from archaebacteria to humans. The role of diphthamide is still not understood. Mutants defective in its biosynthesis are viable in yeast, but mutant mice are retarded in growth and development, and almost always die before birth [PMID 16648478, 18765564]. A potential role of diphthamide may be to protect ribosomes fom ribosome-inactivating proteins (such as ricin), which are widely distributed in nature [PMID 18460012].

The conversion of L-histidine to Diphthamide is a complex process. It starts by the transfer of a 3-amino-3-carboxypropyl moiety from S-adenosyl-L-methionine. Four different genes of Saccharomyces cerevisiae have been shown to be required for this step. Three of these genes, G-11954, G-11955 and G-11956, are believed to form a 2-(3-amino-3-carboxypropyl)histidine synthase complex [PMID 8406038, 15485916]. The fourth gene, G3O-31725, is similar to DnaJ-type chaperones, and is assumed to be responsible for the proper folding of one or more of the other DPH proteins [PMID 15485916].

The next step, catalyzed by the G-11958-encoded diphthine synthase, is the transfer of three methyl groups, donated by three molecules of S-adenosyl-L-methionine, to form a diphtine residue [PMID 1508200]. The last step is the amidation of diphtine to diphthamide, catalyzed by the G-15503-encoded diphthine—ammonia ligase [PMID 23169644].

Diphthamide serves as the target for two important bacterial toxins - the diphtheria toxin (DT) and the Pseudomonas endotoxin A. Both toxins catalyze the transfer of ADP-D-ribose from NAD+ to a diphthamide-[translation elongation factor 2] on eEF-2, inactivating it and halting cellular protein synthesis, causing cell death [PMID 15485916]. By targeting this unique modified amino acid which does not exist in bacteria, these pathogens are able to shut down the eukaryotic protein synthesis machinery without jeopardizing their own system.
